# Protein biosynthesis > ribosome biogenesis > rRNA biosynthesis > post-transcriptional rRNA modification > methylation

Organism: Lotus japonicus
Source: MapMan bin assignment (PLAZA 5.0)

Protein biosynthesis > ribosome biogenesis > rRNA biosynthesis > post-transcriptional rRNA modification > methylation > rRNA adenosine dimethylase (DIM1A) (1):
Lj3g0026518

Protein biosynthesis > ribosome biogenesis > rRNA biosynthesis > post-transcriptional rRNA modification > methylation > rRNA adenosine dimethylase (DIM1B) (1):
Lj2g0013189

Protein biosynthesis > ribosome biogenesis > rRNA biosynthesis > post-transcriptional rRNA modification > methylation > rRNA adenosine dimethylase (PFC) (1):
Lj1g0027165

Protein biosynthesis > ribosome biogenesis > rRNA biosynthesis > post-transcriptional rRNA modification > methylation > rRNA guanosine methyltransferase (RID2/Bud23/WBSCR22) (2):
Lj3g0011551, Lj3g0017980

Protein biosynthesis > ribosome biogenesis > rRNA biosynthesis > post-transcriptional rRNA modification > methylation > C/D small nucleolar ribonucleoprotein (snoRNP) rRNA methylation complex (9):
LjContig00081g0002839, Lj2g0001549, Lj1g0027472, Lj5g0027344, Lj3g0008993, Lj3g0002735, Lj4g0019980, Lj2g0020769, Lj6g0016322

Identifier: 17.1.1.2.1
Parent bin: Protein biosynthesis > ribosome biogenesis > rRNA biosynthesis > post-transcriptional rRNA modification
Child terms with annotated genes: Protein biosynthesis > ribosome biogenesis > rRNA biosynthesis > post-transcriptional rRNA modification > methylation > rRNA adenosine dimethylase (DIM1A) (1); Protein biosynthesis > ribosome biogenesis > rRNA biosynthesis > post-transcriptional rRNA modification > methylation > rRNA adenosine dimethylase (DIM1B) (1); Protein biosynthesis > ribosome biogenesis > rRNA biosynthesis > post-transcriptional rRNA modification > methylation > rRNA adenosine dimethylase (PFC) (1); Protein biosynthesis > ribosome biogenesis > rRNA biosynthesis > post-transcriptional rRNA modification > methylation > rRNA guanosine methyltransferase (RID2/Bud23/WBSCR22) (2); Protein biosynthesis > ribosome biogenesis > rRNA biosynthesis > post-transcriptional rRNA modification > methylation > C/D small nucleolar ribonucleoprotein (snoRNP) rRNA methylation complex (9)
